L-arabinose degradation via L-arabinitol in Cyphellophora attinorum

Class: Carbohydrate degradation. Proteins placed by automatic annotation (unreviewed entries).

Sub-pathway: D-xylulose 5-phosphate from L-arabinose (fungal route)
Step 4 of 5: D-xylulose reductase (EC 1.1.1.9). Genes: AB675_5852 (A0A0N1H7F8)
  xylitol + NAD(+) = D-xylulose + NADH + H(+) [RHEA:20433]
